Pyruvate oxidation in Thermodesulfovibrio yellowstonii DSM 11347

Genome GCF_000020985.1 (Other_Bacteria); 4 of 10 orthologous groups present.

- PorA, Pyruvate:ferredoxin oxidoreductase or related 2-oxoacid:ferredoxin oxidoreductase, alpha subunit (COG0674; EC 1.2.7.1): THEYE_RS04490 (WP_012545720.1, 393 aa), THEYE_RS04875 (WP_012545733.1, 571 aa), THEYE_RS09730 (WP_012545833.1, 358 aa)
- PorB, Pyruvate:ferredoxin oxidoreductase or related 2-oxoacid:ferredoxin oxidoreductase, beta subunit (COG1013; EC 1.2.7.1): THEYE_RS04495 (WP_012545618.1, 317 aa), THEYE_RS04870 (WP_012545968.1, 283 aa), THEYE_RS05190 (WP_012546413.1, 248 aa)
- PorG, Pyruvate:ferredoxin oxidoreductase or related 2-oxoacid:ferredoxin oxidoreductase, gamma subunit (COG1014; EC 1.2.7.1): THEYE_RS00110 (WP_012546200.1, 147 aa), THEYE_RS03860 (WP_164924832.1, 207 aa), THEYE_RS04480 (WP_012545865.1, 190 aa), THEYE_RS04875 (WP_012545733.1, 571 aa), THEYE_RS05185 (WP_012545226.1, 179 aa)
- PorD, Pyruvate:ferredoxin oxidoreductase or related 2-oxoacid:ferredoxin oxidoreductase, delta subunit (COG1144; EC 1.2.7.1): THEYE_RS04485 (WP_012546290.1, 95 aa)
Not found in this genome: AcoB (COG0022), AceF (COG0508), AcoA (COG1071), PflD (COG1882), AceE (COG2609), PDC1 (COG3961)
